Pathway: Phenylalanine, tyrosine and tryptophan biosynthesis - Muntiacus reevesi (Reeves' muntjac)
KEGG pathway mree00400
Organism: Muntiacus reevesi (Reeves' muntjac) (Eukaryotes > Animals > Mammals > Artiodactyla)
The steps and any description are KEGG's general ones. This genome's genes are matched to them by orthology.
Class: Metabolism > Amino acid metabolism

[Reactions]
Phenylpyruvate <=> L-Phenylalanine. L-Phenylalanine + 2-Oxoglutarate <=> Phenylpyruvate + L-Glutamate (R00694, EC 2.6.1.1, 2.6.1.5). Catalysed by tyrosine aminotransferase: TAT (136158730); aspartate aminotransferase, cytoplasmic: GOT1 (136160035), GOT1L1 (136176283); aspartate aminotransferase, mitochondrial: GOT2 (136161031).
3-(4-Hydroxyphenyl)pyruvate <=> L-Tyrosine. L-Tyrosine + 2-Oxoglutarate <=> 3-(4-Hydroxyphenyl)pyruvate + L-Glutamate (R00734, EC 2.6.1.1, 2.6.1.5). Catalysed by tyrosine aminotransferase: TAT; aspartate aminotransferase, cytoplasmic: GOT1, GOT1L1; aspartate aminotransferase, mitochondrial: GOT2.
L-Phenylalanine => Phenylpyruvate. L-Phenylalanine + H2O + Oxygen <=> Phenylpyruvate + Ammonia + Hydrogen peroxide (R00689, EC 1.4.3.2). Catalysed by L-amino-acid oxidase: 136151380, IL4I1 (136161557).
L-Phenylalanine => L-Tyrosine. Tetrahydrobiopterin + L-Phenylalanine + Oxygen <=> Dihydrobiopterin + L-Tyrosine + H2O (R01795, EC 1.14.16.1). Catalysed by phenylalanine-4-hydroxylase: PAH (136159181).
L-Tyrosine => 3-(4-Hydroxyphenyl)pyruvate. L-Tyrosine + H2O + Oxygen <=> 3-(4-Hydroxyphenyl)pyruvate + Ammonia + Hydrogen peroxide (R00729, EC 1.4.3.2). Catalysed by L-amino-acid oxidase: 136151380, IL4I1.
